Organism: Streptacidiphilus jiangxiensis. Proteins placed by automatic annotation (unreviewed entries).

Sub-pathway: (S)-tetrahydrodipicolinate from L-aspartate
Step 1 of 4: aspartate kinase (EC 2.7.2.4). Genes: SAMN05414137_10341 (A0A1H7IWR7)
  L-aspartate + ATP = 4-phospho-L-aspartate + ADP [RHEA:23776]
Step 2 of 4: aspartate-semialdehyde dehydrogenase (EC 1.2.1.11). Genes: SAMN05414137_10342 (A0A1H7IW72), SAMN05414137_103170 (A0A1H7J915)
  L-aspartate 4-semialdehyde + phosphate + NADP(+) = 4-phospho-L-aspartate + NADPH + H(+) [RHEA:24284]
Step 3 of 4: 4-hydroxy-tetrahydrodipicolinate synthase (EC 4.3.3.7). Genes: dapA (SAMN05414137_104105, A0A1H7KLF5), dapA (SAMN05414137_1373, A0A1H7ZSE8)
  L-aspartate 4-semialdehyde + pyruvate = (2S,4S)-4-hydroxy-2,3,4,5-tetrahydrodipicolinate + H2O + H(+) [RHEA:34171]
Step 4 of 4: 4-hydroxy-tetrahydrodipicolinate reductase (EC 1.17.1.8). Genes: dapB (SAMN05414137_1377, A0A1H7ZRB2)
  (S)-2,3,4,5-tetrahydrodipicolinate + NADP(+) + H2O = (2S,4S)-4-hydroxy-2,3,4,5-tetrahydrodipicolinate + NADPH + H(+) [RHEA:35331]
  (S)-2,3,4,5-tetrahydrodipicolinate + NAD(+) + H2O = (2S,4S)-4-hydroxy-2,3,4,5-tetrahydrodipicolinate + NADH + H(+) [RHEA:35323]

Sub-pathway: LL-2,6-diaminopimelate from (S)-tetrahydrodipicolinate (succinylase route)
Step 1 of 3: 2,3,4,5-tetrahydropyridine-2,6-dicarboxylate N-succinyltransferase (EC 2.3.1.117). Genes: dapD (SAMN05414137_104221, A0A1H7KV60)
  (S)-2,3,4,5-tetrahydrodipicolinate + succinyl-CoA + H2O = (S)-2-succinylamino-6-oxoheptanedioate + CoA [RHEA:17325]

Sub-pathway: DL-2,6-diaminopimelate from LL-2,6-diaminopimelate
Step 1 of 1: diaminopimelate epimerase (EC 5.1.1.7). Genes: dapF (SAMN05414137_10488, A0A1H7KKX3)
  (2S,6S)-2,6-diaminopimelate = meso-2,6-diaminopimelate [RHEA:15393]

Sub-pathway: L-lysine from DL-2,6-diaminopimelate
Step 1 of 1: diaminopimelate decarboxylase (EC 4.1.1.20). Genes: lysA (SAMN05414137_101556, A0A1H7G7V5), lysA (SAMN05414137_10359, A0A1H7IXQ8), lysA (SAMN05414137_106301, A0A1H7NCV8), lysA (SAMN05414137_11872, A0A1H7VIU0)
  meso-2,6-diaminopimelate + H(+) = L-lysine + CO2 [RHEA:15101]

Pathway: L-lysine biosynthesis via DAP pathway (amino-acid biosynthesis) in Streptacidiphilus jiangxiensis.
